Amino Acid Metabolism in Bdellovibrio exovorus JSS
Subsystem of EMBL GEMs Bdellovibrio exovorus JSS, a genome-scale metabolic model of Bdellovibrio exovorus JSS. It holds 3 reactions and 2 genes.
The model file names no subsystems; reactions are grouped by the subsystem or pathway that their identifiers have in BiGG, VMH, KEGG or MetaCyc, so a group may be only a fragment of its pathway.

1. L-alanine dehydrogenase, EC 1.4.1.1
   L-Alanine + H2O + NAD+ -> H+ + NADH + Ammonium + Pyruvate  (cytosol)
   Genes: WP_015469676.1

2. PUTA3, EC 1.2.1.88
   L-Glutamate 5-semialdehyde + H2O + NAD+ -> L-Glutamate + 2 H+ + NADH  (cytosol)
   Genes: WP_015470364.1

3. Ornithine transacetylase, EC 2.3.1.35
   N2-Acetyl-L-ornithine + L-Glutamate <-> N-Acetyl-L-glutamate + Ornithine  (cytosol)